Coenzyme A biosynthesis in Dyella thiooxydans

Class: Cofactor biosynthesis. Proteins placed by automatic annotation (unreviewed entries).

Sub-pathway: CoA from (R)-pantothenate
Step 1 of 5: pantothenate kinase (EC 2.7.1.33). Genes: coaX (ATSB10_35560, A0A160N4W7)
  (R)-pantothenate + ATP = (R)-4'-phosphopantothenate + ADP + H(+) [RHEA:16373]
Step 3 of 5: phosphopantothenoylcysteine decarboxylase (EC 4.1.1.36); phosphopantothenate--cysteine ligase (CTP) (EC 6.3.2.5). Genes: coaBC (ATSB10_30690, A0A160N3G4)
  N-[(R)-4-phosphopantothenoyl]-L-cysteine + H(+) = (R)-4'-phosphopantetheine + CO2 [RHEA:16793]
  (R)-4'-phosphopantothenate + L-cysteine + CTP = N-[(R)-4-phosphopantothenoyl]-L-cysteine + CMP + diphosphate + H(+) [RHEA:19397]
Step 4 of 5: pantetheine-phosphate adenylyltransferase (EC 2.7.7.3). Genes: coaD (ATSB10_00840, A0A160MXR5)
  (R)-4'-phosphopantetheine + ATP + H(+) = 3'-dephospho-CoA + diphosphate [RHEA:19801]
Step 5 of 5: dephospho-CoA kinase (EC 2.7.1.24). Genes: coaE (ATSB10_21260, A0A160N1F8)
  3'-dephospho-CoA + ATP = ADP + CoA + H(+) [RHEA:18245]
